TRNA-queuosine biosynthesis in Weeksella virosa DSM 16922

Class: tRNA modification. Proteins placed by automatic annotation (unreviewed entries).

Member: tRNA-guanosine(34) preQ1 transglycosylase (EC 2.4.2.29). Genes: tgt (Weevi_1263, F0NXH7)
  7-aminomethyl-7-carbaguanine + guanosine(34) in tRNA = 7-aminomethyl-7-carbaguanosine(34) in tRNA + guanine [RHEA:24104]
Member: S-adenosylmethionine:tRNA ribosyltransferase-isomerase (EC 2.4.99.17). Genes: queA (Weevi_1925, F0P126)
  7-aminomethyl-7-carbaguanosine(34) in tRNA + S-adenosyl-L-methionine = epoxyqueuosine(34) in tRNA + adenine + L-methionine + 2 H(+) [RHEA:32155]
Member: epoxyqueuosine reductase (EC 1.17.99.6). Genes: queG (Weevi_0427, F0NYU4)
  epoxyqueuosine(34) in tRNA + AH2 = queuosine(34) in tRNA + A + H2O [RHEA:32159]
